phaeogem Pelvetia canaliculata: L-lysine biosynthesis I
Organism: Pelvetia canaliculata
8 reactions and 24 genes.

reaction | equation | compartment | EC | gene rule | PMID
ASPARTATE-SEMIALDEHYDE-DEHYDROGENASE-RXN: L-Aspartate-4-semialdehyde:NADP+ oxidoreductase (phosphorylating) | L-aspartate 4-semialdehyde + phosphate + NADP+ <-> L-aspartyl-4-phosphate + NADPH + H+ | cytosol | - | (P_canaliculata_contig89653_22841_1) or (P_canaliculata_contig58_18898_1) or (P_canaliculata_contig5221_18080_1) | -
ASPARTATEKIN-RXN: ATP:L-aspartate 4-phosphotransferase | L-aspartate + ATP -> L-aspartyl-4-phosphate + ADP | cytosol | - | (P_canaliculata_contig55793_18561_1) or (P_canaliculata_contig6955_20416_1 and P_canaliculata_contig7676_21306_1) or (P_canaliculata_contig30_13495_1) or (P_canaliculata_contig1805_9157_1) or (P_canaliculata_contig6955_20416_1) or (P_canaliculata_contig9489_23508_1) or (P_canaliculata_contig6955_20417_1) or (P_canaliculata_contig142976_5510_1) | -
DIAMINOPIMDECARB-RXN: meso-2,6-Diaminoheptanedioate carboxy-lyase | meso-diaminopimelate + H+ -> L-lysine + CO2 | cytosol | - | P_canaliculata_contig19399_9739_1 | -
DIHYDRODIPICSYN-RXN: L-Aspartate-4-semialdehyde hydro-lyase (adding pyruvate and | pyruvate + L-aspartate 4-semialdehyde -> (2S,4S)-4-hydroxy-2,3,4,5-tetrahydrodipicolinate + H2O + H+ | cytosol | - | (P_canaliculata_contig25588_12130_1) or (P_canaliculata_contig9633_23674_1) or (P_canaliculata_contig8973_22847_1) or (P_canaliculata_contig9633_23674_1 and P_canaliculata_contig8973_22847_1) | -
RXN-14014 | (2S,4S)-4-hydroxy-2,3,4,5-tetrahydrodipicolinate + NAD(P)H + H+ -> (S)-2,3,4,5-tetrahydrodipicolinate + NAD(P)+ + H2O | cytosol | - | (P_canaliculata_contig76081_21232_1) or (P_canaliculata_contig166358_8103_1) | -
TETHYDPICSUCC-RXN: Succinyl-CoA:2,3,4,5-tetrahydropyridine-2,6-dicarboxylate | H2O + (S)-2,3,4,5-tetrahydrodipicolinate + succinyl-CoA -> N-succinyl-2-amino-6-ketopimelate + coenzyme A | cytosol | - | P_canaliculata_contig150454_6354_1 | -
SUCCINYLDIAMINOPIMTRANS-RXN: N-Succinyl-L-2,6-diaminoheptanedioate:2-ocoglytarate | L-glutamate + N-succinyl-2-amino-6-ketopimelate -> 2-oxoglutarate + N-succinyl-L,L-2,6-diaminopimelate | cytosol | - | (P_canaliculata_contig34_14491_1 and P_canaliculata_contig938_23384_1) or (P_canaliculata_contig5040_17770_1) or (P_canaliculata_contig17_8529_1) | -
SUCCDIAMINOPIMDESUCC-RXN: N-Succinyl-LL-2,6-diaminoheptanedioate amidohydrolase | H2O + N-succinyl-L,L-2,6-diaminopimelate -> L,L-diaminopimelate + succinate | cytosol | - | P_canaliculata_contig116_2063_1 and P_canaliculata_contig20_10053_1 | -